Pathway: Sulfur relay system - Sphingomonas panacis
KEGG pathway span04122
Organism: Sphingomonas panacis (Prokaryotes > Bacteria > Alphaproteobacteria > Sphingomonas)
The steps and any description are KEGG's general ones. This genome's genes are matched to them by orthology.
Class: Genetic Information Processing > Folding, sorting and degradation

[Interactions and regulation (reference wiring, genes placed by orthology)]
AWL63_16540 [iscS]/AWL63_16545 [iscS] activates sseA.
AWL63_16540 [iscS]/AWL63_16545 [iscS] activates AWL63_11445 [moeB].

[Genes]
AWL63_06580: tRNA(5-methylaminomethyl-2-thiouridylate)-methyltransferase [K00566; EC 2.8.1.13]
sseA (AWL63_09270): 3-mercaptopyruvate sulfurtransferase [K01011; EC 2.8.1.1, 2.8.1.2]
AWL63_08455: molybdopterin synthase catalytic subunit [K03635; EC 2.8.1.12]
moaC (AWL63_21160): cyclic pyranopterin monophosphate synthase accessory protein [K03637; EC 4.6.1.17]
AWL63_16630: molybdenum cofactor biosynthesis protein [K03638; EC 2.7.7.75]
AWL63_18020: cyclic pyranopterin phosphate synthase MoaA [K03639; EC 4.1.99.22]
AWL63_16540: aminotransferase [K04487; EC 2.8.1.7]
AWL63_16545: aminotransferase [K04487; EC 2.8.1.7]
AWL63_11445: molybdopterin biosynthesis protein MoeB [K21029; EC 2.7.7.80]
